Organism: Limnospira maxima CS-328. Proteins placed by automatic annotation (unreviewed entries).

Member: anhydro-N-acetylmuramic acid kinase (EC 2.7.1.170). Genes: anmK (AmaxDRAFT_2283, B5W0J3)
  1,6-anhydro-N-acetyl-beta-muramate + ATP + H2O = N-acetyl-D-muramate 6-phosphate + ADP + H(+) [RHEA:24952]

Pathway: peptidoglycan recycling (cell wall biogenesis) in Limnospira maxima CS-328.
